# Cytoskeleton organisation > microtubular network > alpha-beta-Tubulin heterodimer > component alpha-Tubulin

Organism: Brassica rapa
Source: MapMan bin assignment (PLAZA 5.0)

Genes assigned to this bin (8):
- BraA10t44069Z
- BraA02t05532Z
- BraA08t32372Z
- BraA03t10279Z
- BraA05t20944Z
- BraA06t23550Z
- BraA10t44070Z
- BraA02t05531Z

Identifier: 20.1.1.1
Parent bin: Cytoskeleton organisation > microtubular network > alpha-beta-Tubulin heterodimer
